# Chloroalkane and chloroalkene degradation - Sporosarcina psychrophila
KEGG pathway spsy00625
Organism: Sporosarcina psychrophila (Prokaryotes > Bacteria > Bacilli > Sporosarcina)
Derived from the reference map by orthology, which does not show that the pathway is active here.
Class: Metabolism > Xenobiotics biodegradation and metabolism

Reactions:
* Formaldehyde => Formate. Formaldehyde + NAD+ + H2O <=> Formate + NADH + H+ (R00604, EC 1.2.1.46). Catalysed by glutathione-independent formaldehyde dehydrogenase: AZE41_20635.
* Chloroacetaldehyde => Chloroacetic acid. Chloroacetaldehyde + NAD+ + H2O <=> Chloroacetic acid + NADH + H+ (R05286, EC 1.2.1.3). Catalysed by aldehyde dehydrogenase (NAD+): AZE41_14080, AZE41_16535, AZE41_18795.
* Chloroacetic acid => Glycolate. Chloroacetic acid + H2O <=> Glycolate + Hydrochloric acid (R05287, EC 3.8.1.2). Catalysed by 2-haloacid dehalogenase: AZE41_09750.
* trans-3-Chloro-2-propene-1-ol => trans-3-Chloroallyl aldehyde. trans-3-Chloro-2-propene-1-ol + NAD+ <=> trans-3-Chloroallyl aldehyde + NADH + H+ (R05233, EC 1.1.1.1). Catalysed by S-(hydroxymethyl)glutathione dehydrogenase / alcohol dehydrogenase: AZE41_02070.
* trans-3-Chloroallyl aldehyde => trans-3-Chloroacrylic acid. trans-3-Chloroallyl aldehyde + H2O <=> trans-3-Chloroacrylic acid + 2 H+ (R05237, EC 1.2.1.3). Catalysed by aldehyde dehydrogenase (NAD+): AZE41_14080, AZE41_16535, AZE41_18795.
* cis-3-Chloro-2-propene-1-ol => cis-3-Chloroallyl aldehyde. cis-3-Chloro-2-propene-1-ol + NAD+ <=> cis-3-Chloroallyl aldehyde + NADH + H+ (R05234, EC 1.1.1.1). Catalysed by S-(hydroxymethyl)glutathione dehydrogenase / alcohol dehydrogenase: AZE41_02070.
* cis-3-Chloroallyl aldehyde => cis-3-Chloroacrylic acid. cis-3-Chloroallyl aldehyde + H2O <=> cis-3-Chloroacrylic acid + 2 H+ (R05238, EC 1.2.1.3). Catalysed by aldehyde dehydrogenase (NAD+): AZE41_14080, AZE41_16535, AZE41_18795.
